Transport, Outer Membrane Porin in Neomegalonema perideroedes DSM 15528
Subsystem of EMBL GEMs Neomegalonema perideroedes DSM 15528, a genome-scale metabolic model of Neomegalonema perideroedes DSM 15528. It holds 72 reactions and 4 genes.
The model file names no subsystems; reactions are grouped by the subsystem or pathway that their identifiers have in BiGG, VMH, KEGG or MetaCyc, so a group may be only a fragment of its pathway.

- 2',3'-Cyclic AMP [extracellular space] <=> 2',3'-Cyclic AMP [periplasm]. 23cAMP transport via diffusion (extracellular to periplasm), no gene assigned.
- 2',3'-Cyclic CMP [extracellular space] <=> 2',3'-Cyclic CMP [periplasm]. 23cCMP transport via diffusion (extracellular to periplasm), no gene assigned.
- 2',3'-Cyclic GMP [extracellular space] <=> 2',3'-Cyclic GMP [periplasm]. 23cGMP transport via diffusion (extracellular to periplasm), no gene assigned.
- 2',3'-Cyclic UMP [extracellular space] <=> 2',3'-Cyclic UMP [periplasm]. 23cUMP transport via diffusion (extracellular to periplasm), no gene assigned.
- 3 Hydroxyphenylacetic acid [extracellular space] <=> 3 Hydroxyphenylacetic acid [periplasm]. 3 hydroxyphenylacetic acid transport via diffusion extracellular to periplasm, encoded by WP_018634316.1.
- Acetate [extracellular space] <=> Acetate [periplasm]. Acetate transport via diffusion (extracellular to periplasm), encoded by WP_018631600.1.
- Agmatine [extracellular space] <=> Agmatine [periplasm]. Agmatine transport via diffusion (extracellular to periplasm), no gene assigned.
- L-Alanine [extracellular space] <=> L-Alanine [periplasm]. L-alanine transport via diffusion (extracellular to periplasm), no gene assigned.
- N-Acetyl-D-glucosamine(anhydrous)N-Acetylmuramic acid [extracellular space] <=> N-Acetyl-D-glucosamine(anhydrous)N-Acetylmuramic acid [periplasm]. GlcNAc-anhMurNAc transport via diffusion (extracellular to periplasm), no gene assigned.
- L-Arginine [extracellular space] <=> L-Arginine [periplasm]. L-arginine transport via diffusion (extracellular to periplasm), no gene assigned.
- L-Aspartate [extracellular space] <=> L-Aspartate [periplasm]. L-aspartate transport via diffusion (extracellular to periplasm), no gene assigned.
- Butanesulfonate [extracellular space] <=> Butanesulfonate [periplasm]. Butanesulfonate transport via diffusion (extracellular to periplasm), encoded by WP_018631600.1.
- Butyrate (n-C4:0) [extracellular space] <=> Butyrate (n-C4:0) [periplasm]. Butyrate transport via diffusion (extracellular to periplasm), encoded by WP_018631600.1.
- Calcium [extracellular space] <=> Calcium [periplasm]. Calcium (Ca+2) transport via diffusion (extracellular to periplasm) (EC 3.6.3.8), encoded by WP_018631600.1.
- Cadmium [extracellular space] <=> Cadmium [periplasm]. Cadmium (Cd+2) transport via diffusion (extracellular to periplasm), encoded by WP_018631600.1.
- Chloride [extracellular space] <=> Chloride [periplasm]. Chloride (Cl-1) transport via diffusion (extracellular to periplasm), encoded by WP_018631600.1.
- CO2 [extracellular space] <=> CO2 [periplasm]. CO2 transport via diffusion (extracellular to periplasm), encoded by WP_018631600.1.
- Co2+ [extracellular space] <=> Co2+ [periplasm]. Cobalt (Co+2) transport via diffusion (extracellular to periplasm), encoded by WP_018631600.1.
- Cu2+ [extracellular space] <=> Cu2+ [periplasm]. Copper (Cu+2) transport via diffusion (extracellular to periplasm), encoded by WP_018631600.1.
- D-Alanine [extracellular space] <=> D-Alanine [periplasm]. D-Alanine transport via diffusion (extracellular to periplasm), no gene assigned.
- D Arabinose [extracellular space] <=> D Arabinose [periplasm]. D-arabinose transport via diffusion (extracellular to periplasm), encoded by WP_018634316.1.
- Decanoate (n-C10:0) [extracellular space] <=> Decanoate (n-C10:0) [periplasm]. Decanoate transport via diffusion (extracellular to periplasm), no gene assigned.
- Ethanesulfonate [extracellular space] <=> Ethanesulfonate [periplasm]. Ethanesulfonate transport via diffusion (extracellular to periplasm), encoded by WP_018631600.1.
- Ethanol [extracellular space] <=> Ethanol [periplasm]. Ethanol transport via diffusion (extracellular to periplasm), encoded by WP_018631600.1.
- Fe2+ [extracellular space] <=> Fe2+ [periplasm]. Iron (II) transport via diffusion (extracellular to periplasm), encoded by WP_018631600.1.
- Fe3+ [extracellular space] <=> Fe3+ [periplasm]. Iron (III) transport via diffusion (extracellular to periplasm), encoded by WP_018631600.1.
- Formate [extracellular space] <=> Formate [periplasm]. Formate transport via diffusion (extracellular to periplasm), encoded by WP_018631600.1.
- Sn-Glycero-3-phosphocholine [extracellular space] <=> Sn-Glycero-3-phosphocholine [periplasm]. Glycero-3-phosphocholine transport via diffusion (extracellular to periplasm), no gene assigned.
- Sn-Glycero-3-phosphoethanolamine [extracellular space] <=> Sn-Glycero-3-phosphoethanolamine [periplasm]. Glycero-3-phosphoethanolamine transport via diffusion (extracellular to periplasm), no gene assigned.
- D-Glucose [extracellular space] <=> D-Glucose [periplasm]. Glucose transport via diffusion (extracellular to periplasm), no gene assigned.
- D-Glucuronate [extracellular space] <=> D-Glucuronate [periplasm]. D-glucuronat transport via diffusion (extracellular to periplasm), encoded by WP_018631600.1.
- Glycerol 2-phosphate [extracellular space] <=> Glycerol 2-phosphate [periplasm]. Glycerol-2-phosphate transport via diffusion (extracellular to periplasm), no gene assigned.
- Glycerol [extracellular space] <=> Glycerol [periplasm]. Glycerol transport via diffusion (extracellular to periplasm), encoded by WP_018631600.1.
- Glycine [extracellular space] <=> Glycine [periplasm]. Glycine transport via diffusion (extracellular to periplasm), no gene assigned.
- Guanosine [extracellular space] <=> Guanosine [periplasm]. Guanosine transport via diffusion (extracellular to periplasm), no gene assigned.
- H2O [extracellular space] <=> H2O [periplasm]. H2O transport via diffusion (extracellular to periplasm), encoded by WP_018631600.1 or WP_018632100.1 or WP_018633729.1 (can also be spontaneous).
- H2 [extracellular space] <=> H2 [periplasm]. Hydrogen transport via diffusion (extracellular to periplasm), encoded by WP_018631600.1.
- L-Histidine [extracellular space] <=> L-Histidine [periplasm]. L-histidine transport via diffusion (extracellular to periplasm), no gene assigned.
- H+ [extracellular space] <=> H+ [periplasm]. Proton transport via diffusion (extracellular to periplasm), encoded by WP_018631600.1.
- Hexanoate (n-C6:0) [extracellular space] <=> Hexanoate (n-C6:0) [periplasm]. Hexanoate transport via diffusion (extracellular to periplasm), no gene assigned.
- Hypoxanthine [extracellular space] <=> Hypoxanthine [periplasm]. Hypoxanthine transport via diffusion (extracellular to periplasm), encoded by WP_018631600.1.
- L-Isoleucine [extracellular space] <=> L-Isoleucine [periplasm]. L-isoleucine transport via diffusion (extracellular to periplasm), encoded by WP_018631600.1.
- Isethionic acid [extracellular space] <=> Isethionic acid [periplasm]. Isethionate transport via diffusion (extracellular to periplasm), encoded by WP_018631600.1.
- Potassium [extracellular space] <=> Potassium [periplasm]. Potassium transport via diffusion (extracellular to periplasm), encoded by WP_018631600.1.
- L-Leucine [extracellular space] <=> L-Leucine [periplasm]. L-leucine transport via diffusion (extracellular to periplasm), encoded by WP_018631600.1.
- L-Lysine [extracellular space] <=> L-Lysine [periplasm]. L-lysine transport via diffusion (extracellular to periplasm), encoded by WP_018631600.1.
- Methanol [extracellular space] <=> Methanol [periplasm]. Methanol transport via diffusion (extracellular to periplasm), encoded by WP_018631600.1.
- L-Methionine [extracellular space] <=> L-Methionine [periplasm]. L-methionine transport via diffusion (extracellular to periplasm), no gene assigned.
- Magnesium [extracellular space] <=> Magnesium [periplasm]. Magnesium (Mg+2) transport via diffusion (extracellular to periplasm), encoded by WP_018631600.1.
- Mn2+ [extracellular space] <=> Mn2+ [periplasm]. Manganese (Mn+2) transport via diffusion (extracellular to periplasm), encoded by WP_018631600.1.
- Molybdate [extracellular space] <=> Molybdate [periplasm]. Molybdate transport via diffusion (extracellular to periplasm), encoded by WP_018631600.1.
- Methanesulfonate [extracellular space] <=> Methanesulfonate [periplasm]. Methanesulfonate transport via diffusion (extracellular to periplasm), encoded by WP_018631600.1.
- Sodium [extracellular space] <=> Sodium [periplasm]. Sodium transport via diffusion (extracellular to periplasm), encoded by WP_018631600.1.
- Ammonium [extracellular space] <=> Ammonium [periplasm]. Ammonia transport via diffusion (extracellular to periplasm), encoded by WP_018631600.1 (can also be spontaneous).
- Nickel [extracellular space] <=> Nickel [periplasm]. Nickel transport via diffusion (extracellular to periplasm), encoded by WP_018631600.1.
- Nitrite [extracellular space] <=> Nitrite [periplasm]. Nitrite transport via diffusion (extracellular to periplasm), encoded by WP_018631600.1.
- Nitrate [extracellular space] <=> Nitrate [periplasm]. Nitrate transport via diffusion (extracellular to periplasm), encoded by WP_018631600.1.
- Octanoate (n-C8:0) [extracellular space] <=> Octanoate (n-C8:0) [periplasm]. Octanoate transport via diffusion (extracellular to periplasm), no gene assigned.
- Ornithine [extracellular space] <=> Ornithine [periplasm]. Ornithine transport via diffusion (extracellular to periplasm), no gene assigned.
- Phosphate [extracellular space] <=> Phosphate [periplasm]. Phosphate transport via diffusion (extracellular to periplasm), encoded by WP_018631600.1.
- Propionate (n-C3:0) [extracellular space] <=> Propionate (n-C3:0) [periplasm]. Propionate transport via diffusion, encoded by WP_018631600.1.
- Phenylpropanoate [extracellular space] <=> Phenylpropanoate [periplasm]. 3-phenylpropionate transport via diffusion (extracellular to periplasm), no gene assigned.
- L-Prolinylglycine [extracellular space] <=> L-Prolinylglycine [periplasm]. L-Prolinylglycine transport via diffusion (extracellular to periplasm), no gene assigned.
- Pyruvate [extracellular space] <=> Pyruvate [periplasm]. Pyruvate transport via diffusion (extracellular to periplasm), encoded by WP_018631600.1.
- D-Ribose [extracellular space] <=> D-Ribose [periplasm]. Ribose transport via diffusion (extracellular to periplasm), no gene assigned.
- Sulfite [extracellular space] <=> Sulfite [periplasm]. Sulfite transport via diffusion (extracellular to periplasm), encoded by WP_018631600.1.
- Sulfate [extracellular space] <=> Sulfate [periplasm]. Sulfate transport via diffusion (extracellular to periplasm), encoded by WP_018631600.1.
- Sulfoacetate [extracellular space] <=> Sulfoacetate [periplasm]. Sulfoaceate transport via diffusion (extracellular to periplasm), encoded by WP_018631600.1.
- Taurine [extracellular space] <=> Taurine [periplasm]. Taurine transport via diffusion (extracellular to periplasm), encoded by WP_018631600.1.
- Thiosulfate [extracellular space] <=> Thiosulfate [periplasm]. Thiosulfate transport via diffusion (extracellular to periplasm), encoded by WP_018631600.1.
- L-Valine [extracellular space] <=> L-Valine [periplasm]. L-valine transport via diffusion (extracellular to periplasm), encoded by WP_018631600.1.
- Zinc [extracellular space] <=> Zinc [periplasm]. Zinc (Zn+2) transport via diffusion (extracellular to periplasm), encoded by WP_018631600.1.

Genes: WP_018634316.1, WP_018631600.1, WP_018632100.1, WP_018633729.1